Polypeptide chain elongation in Methylomicrobium album BG8

Class: Protein biosynthesis. Proteins placed by automatic annotation (unreviewed entries).

Other members. Genes: efpL (Metal_3683, H8GHL2), efp (Metal_0145, H8GKK5)
